# Zpz_sc00232.1.g00450.1.am.mk targets (part 3 of 6)

Organism: Zoysia pacifica
Source: PlantRegMap
Method: promoter motif matches that lie in conserved elements or pass the FunTFBS conservation filter

Targets with a motif in a conserved element, continued:
Zpz_sc00260.1.g00110.1.sm.mkhc, Zpz_sc00261.1.g00330.1.sm.mk, Zpz_sc00261.1.g00540.1.sm.mkhc, Zpz_sc00261.1.g00550.1.sm.mk, Zpz_sc00262.1.g00040.1.sm.mk, Zpz_sc00263.1.g00040.1.sm.mkhc, Zpz_sc00263.1.g00050.1.am.mk, Zpz_sc00263.1.g00160.1.sm.mk, Zpz_sc00263.1.g00220.1.am.mkhc, Zpz_sc00263.1.g00320.1.am.mkhc, Zpz_sc00263.1.g00410.1.sm.mkhc, Zpz_sc00264.1.g00080.1.am.mk, Zpz_sc00264.1.g00260.1.sm.mkhc, Zpz_sc00264.1.g00410.1.am.mk, Zpz_sc00265.1.g00040.1.sm.mkhc, Zpz_sc00266.1.g00110.1.am.mk, Zpz_sc00266.1.g00220.1.am.mk, Zpz_sc00267.1.g00360.1.sm.mkhc, Zpz_sc00267.1.g00380.1.am.mkhc, Zpz_sc00267.1.g00410.1.am.mkhc, Zpz_sc00268.1.g00090.1.am.mk, Zpz_sc00268.1.g00200.1.sm.mk, Zpz_sc00268.1.g00270.1.sm.mkhc, Zpz_sc00269.1.g00130.1.sm.mk, Zpz_sc00269.1.g00270.1.sm.mkhc,
Zpz_sc00271.1.g00170.1.sm.mkhc, Zpz_sc00273.1.g00140.1.am.mk, Zpz_sc00274.1.g00010.1.am.mk, Zpz_sc00274.1.g00070.1.sm.mk, Zpz_sc00274.1.g00080.1.sm.mkhc, Zpz_sc00274.1.g00090.1.am.mk, Zpz_sc00274.1.g00110.1.am.mkhc, Zpz_sc00274.1.g00140.1.sm.mk, Zpz_sc00275.1.g00050.1.sm.mkhc, Zpz_sc00275.1.g00060.1.sm.mkhc, Zpz_sc00275.1.g00110.1.sm.mkhc, Zpz_sc00275.1.g00130.1.am.mk, Zpz_sc00275.1.g00160.1.sm.mkhc, Zpz_sc00275.1.g00180.1.am.mk, Zpz_sc00275.1.g00250.1.sm.mk, Zpz_sc00275.1.g00290.1.sm.mk, Zpz_sc00275.1.g00300.1.sm.mkhc, Zpz_sc00275.1.g00310.1.am.mk, Zpz_sc00276.1.g00050.1.am.mk, Zpz_sc00276.1.g00120.1.am.mkhc, Zpz_sc00276.1.g00150.1.am.mkhc, Zpz_sc00276.1.g00260.1.am.mkhc, Zpz_sc00276.1.g00280.1.am.mk, Zpz_sc00276.1.g00290.1.am.mk, Zpz_sc00277.1.g00080.1.am.mk,
Zpz_sc00277.1.g00090.1.sm.mkhc, Zpz_sc00277.1.g00100.1.sm.mkhc, Zpz_sc00277.1.g00140.1.am.mkhc, Zpz_sc00277.1.g00390.1.sm.mkhc, Zpz_sc00277.1.g00420.1.sm.mk, Zpz_sc00277.1.g00430.1.sm.mkhc, Zpz_sc00278.1.g00110.1.am.mk, Zpz_sc00278.1.g00160.1.am.mk, Zpz_sc00278.1.g00190.1.am.mkhc, Zpz_sc00278.1.g00300.1.am.mk, Zpz_sc00278.1.g00310.1.am.mkhc, Zpz_sc00278.1.g00320.1.sm.mkhc, Zpz_sc00278.1.g00420.1.sm.mkhc, Zpz_sc00278.1.g00440.1.am.mkhc, Zpz_sc00278.1.g00460.1.sm.mkhc, Zpz_sc00279.1.g00110.1.sm.mkhc, Zpz_sc00279.1.g00170.1.sm.mk, Zpz_sc00279.1.g00180.1.sm.mk, Zpz_sc00279.1.g00300.1.am.mk, Zpz_sc00279.1.g00590.1.sm.mk, Zpz_sc00280.1.g00040.1.am.mk, Zpz_sc00281.1.g00240.1.am.mk, Zpz_sc00281.1.g00250.1.am.mk, Zpz_sc00281.1.g00290.1.am.mk, Zpz_sc00281.1.g00390.1.am.mk,
Zpz_sc00281.1.g00510.1.am.mk, Zpz_sc00281.1.g00570.1.sm.mkhc, Zpz_sc00282.1.g00140.1.sm.mk, Zpz_sc00282.1.g00250.1.am.mk, Zpz_sc00282.1.g00270.1.am.mk, Zpz_sc00282.1.g00290.1.sm.mk, Zpz_sc00282.1.g00300.1.sm.mkhc, Zpz_sc00282.1.g00400.1.sm.mkhc, Zpz_sc00283.1.g00160.1.sm.mk, Zpz_sc00284.1.g00050.1.sm.mk, Zpz_sc00284.1.g00250.1.sm.mkhc, Zpz_sc00286.1.g00280.1.am.mk, Zpz_sc00286.1.g00370.1.am.mkhc, Zpz_sc00286.1.g00390.1.sm.mk, Zpz_sc00286.1.g00500.1.sm.mkhc, Zpz_sc00288.1.g00040.1.am.mkhc, Zpz_sc00288.1.g00140.1.am.mk, Zpz_sc00289.1.g00070.1.sm.mkhc, Zpz_sc00289.1.g00080.1.sm.mkhc, Zpz_sc00289.1.g00180.1.sm.mkhc, Zpz_sc00289.1.g00320.1.sm.mkhc, Zpz_sc00290.1.g00210.1.sm.mk, Zpz_sc00291.1.g00080.1.sm.mkhc, Zpz_sc00291.1.g00220.1.sm.mk, Zpz_sc00291.1.g00290.1.sm.mkhc,
Zpz_sc00292.1.g00200.1.sm.mkhc, Zpz_sc00292.1.g00350.1.sm.mk, Zpz_sc00292.1.g00360.1.am.mkhc, Zpz_sc00294.1.g00160.1.sm.mk, Zpz_sc00294.1.g00190.1.sm.mkhc, Zpz_sc00294.1.g00210.1.am.mkhc, Zpz_sc00297.1.g00160.1.sm.mk, Zpz_sc00297.1.g00180.1.am.mk, Zpz_sc00297.1.g00190.1.sm.mk, Zpz_sc00298.1.g00160.1.sm.mkhc, Zpz_sc00298.1.g00200.1.sm.mk, Zpz_sc00298.1.g00220.1.sm.mkhc, Zpz_sc00298.1.g00240.1.am.mkhc, Zpz_sc00298.1.g00250.1.am.mk, Zpz_sc00298.1.g00280.1.am.mkhc, Zpz_sc00298.1.g00300.1.sm.mkhc, Zpz_sc00298.1.g00450.1.sm.mk, Zpz_sc00300.1.g00030.1.sm.mkhc, Zpz_sc00300.1.g00040.1.sm.mk, Zpz_sc00301.1.g00080.1.am.mkhc, Zpz_sc00301.1.g00280.1.am.mkhc, Zpz_sc00301.1.g00330.1.sm.mkhc, Zpz_sc00302.1.g00130.1.sm.mk, Zpz_sc00302.1.g00180.1.sm.mkhc, Zpz_sc00304.1.g00080.1.sm.mk,
Zpz_sc00304.1.g00120.1.sm.mkhc, Zpz_sc00304.1.g00170.1.sm.mkhc, Zpz_sc00304.1.g00200.1.am.mk, Zpz_sc00304.1.g00370.1.am.mk, Zpz_sc00307.1.g00060.1.sm.mkhc, Zpz_sc00307.1.g00200.1.am.mk, Zpz_sc00309.1.g00030.1.sm.mkhc, Zpz_sc00309.1.g00040.1.am.mk, Zpz_sc00309.1.g00050.1.am.mk, Zpz_sc00309.1.g00260.1.sm.mkhc, Zpz_sc00309.1.g00380.1.sm.mkhc, Zpz_sc00309.1.g00450.1.sm.mkhc, Zpz_sc00309.1.g00460.1.sm.mk, Zpz_sc00309.1.g00490.1.sm.mk, Zpz_sc00311.1.g00210.1.sm.mk, Zpz_sc00311.1.g00280.1.am.mk, Zpz_sc00313.1.g00110.1.am.mk, Zpz_sc00313.1.g00150.1.sm.mk, Zpz_sc00313.1.g00160.1.sm.mkhc, Zpz_sc00313.1.g00190.1.am.mk, Zpz_sc00313.1.g00220.1.sm.mkhc, Zpz_sc00314.1.g00030.1.am.mk, Zpz_sc00314.1.g00040.1.sm.mk, Zpz_sc00314.1.g00150.1.am.mk, Zpz_sc00314.1.g00450.1.am.mk,
Zpz_sc00315.1.g00010.1.sm.mkhc, Zpz_sc00315.1.g00020.1.sm.mkhc, Zpz_sc00315.1.g00070.1.sm.mkhc, Zpz_sc00315.1.g00200.1.am.mkhc, Zpz_sc00315.1.g00260.1.am.mkhc, Zpz_sc00315.1.g00270.1.sm.mkhc, Zpz_sc00315.1.g00310.1.am.mk, Zpz_sc00315.1.g00360.1.sm.mk, Zpz_sc00315.1.g00370.1.sm.mkhc, Zpz_sc00315.1.g00390.1.sm.mkhc, Zpz_sc00315.1.g00450.1.sm.mkhc, Zpz_sc00315.1.g00460.1.sm.mkhc, Zpz_sc00316.1.g00160.1.am.mkhc, Zpz_sc00316.1.g00170.1.sm.mkhc, Zpz_sc00316.1.g00360.1.am.mkhc, Zpz_sc00318.1.g00050.1.sm.mk, Zpz_sc00318.1.g00080.1.sm.mkhc, Zpz_sc00318.1.g00160.1.sm.mkhc, Zpz_sc00318.1.g00210.1.sm.mkhc, Zpz_sc00318.1.g00220.1.am.mk, Zpz_sc00318.1.g00280.1.sm.mkhc, Zpz_sc00318.1.g00330.1.am.mkhc, Zpz_sc00321.1.g00010.1.sm.mkhc, Zpz_sc00321.1.g00120.1.am.mk, Zpz_sc00321.1.g00130.1.am.mk,
Zpz_sc00322.1.g00060.1.sm.mk, Zpz_sc00322.1.g00260.1.sm.mkhc, Zpz_sc00322.1.g00570.1.sm.mkhc, Zpz_sc00322.1.g00600.1.sm.mk, Zpz_sc00327.1.g00040.1.sm.mk, Zpz_sc00328.1.g00140.1.sm.mk, Zpz_sc00328.1.g00150.1.am.mk, Zpz_sc00329.1.g00150.1.am.mk, Zpz_sc00330.1.g00150.1.am.mk, Zpz_sc00336.1.g00120.1.sm.mkhc, Zpz_sc00336.1.g00280.1.sm.mkhc, Zpz_sc00336.1.g00440.1.sm.mkhc, Zpz_sc00337.1.g00140.1.sm.mk, Zpz_sc00337.1.g00300.1.sm.mkhc, Zpz_sc00337.1.g00320.1.sm.mk, Zpz_sc00338.1.g00120.1.sm.mkhc, Zpz_sc00338.1.g00170.1.sm.mkhc, Zpz_sc00338.1.g00180.1.sm.mk, Zpz_sc00339.1.g00110.1.sm.mkhc, Zpz_sc00339.1.g00120.1.sm.mkhc, Zpz_sc00339.1.g00130.1.sm.mkhc, Zpz_sc00339.1.g00170.1.sm.mkhc, Zpz_sc00339.1.g00220.1.sm.mkhc, Zpz_sc00339.1.g00290.1.am.mk, Zpz_sc00339.1.g00340.1.sm.mkhc,
Zpz_sc00339.1.g00350.1.am.mk, Zpz_sc00340.1.g00010.1.sm.mkhc, Zpz_sc00340.1.g00020.1.am.mk, Zpz_sc00341.1.g00050.1.am.mk, Zpz_sc00341.1.g00170.1.sm.mkhc, Zpz_sc00341.1.g00380.1.am.mkhc, Zpz_sc00342.1.g00030.1.sm.mk, Zpz_sc00344.1.g00150.1.sm.mk, Zpz_sc00344.1.g00220.1.sm.mkhc, Zpz_sc00346.1.g00090.1.sm.mkhc, Zpz_sc00346.1.g00120.1.sm.mk, Zpz_sc00346.1.g00130.1.sm.mk, Zpz_sc00346.1.g00140.1.sm.mk, Zpz_sc00346.1.g00330.1.sm.mkhc, Zpz_sc00346.1.g00340.1.sm.mk, Zpz_sc00346.1.g00350.1.sm.mk, Zpz_sc00346.1.g00380.1.am.mk, Zpz_sc00346.1.g00400.1.sm.mk, Zpz_sc00346.1.g00410.1.sm.mk, Zpz_sc00346.1.g00540.1.am.mk, Zpz_sc00347.1.g00040.1.am.mk, Zpz_sc00347.1.g00050.1.am.mkhc, Zpz_sc00347.1.g00120.1.am.mk, Zpz_sc00349.1.g00040.1.am.mk, Zpz_sc00350.1.g00050.1.sm.mk,
Zpz_sc00350.1.g00060.1.am.mk, Zpz_sc00350.1.g00100.1.sm.mk, Zpz_sc00350.1.g00140.1.sm.mkhc, Zpz_sc00350.1.g00370.1.sm.mkhc, Zpz_sc00351.1.g00010.1.am.mk, Zpz_sc00351.1.g00020.1.sm.mk, Zpz_sc00351.1.g00080.1.am.mk, Zpz_sc00351.1.g00100.1.sm.mkhc, Zpz_sc00351.1.g00150.1.sm.mk, Zpz_sc00351.1.g00260.1.sm.mk, Zpz_sc00351.1.g00320.1.sm.mk, Zpz_sc00351.1.g00330.1.am.mkhc, Zpz_sc00353.1.g00040.1.am.mk, Zpz_sc00355.1.g00080.1.sm.mkhc, Zpz_sc00355.1.g00320.1.sm.mkhc, Zpz_sc00356.1.g00180.1.am.mk, Zpz_sc00356.1.g00400.1.es.mkhc, Zpz_sc00356.1.g00450.1.sm.mkhc, Zpz_sc00357.1.g00170.1.sm.mk, Zpz_sc00357.1.g00230.1.sm.mk, Zpz_sc00357.1.g00300.1.am.mk, Zpz_sc00357.1.g00350.1.sm.mkhc, Zpz_sc00358.1.g00100.1.sm.mkhc, Zpz_sc00358.1.g00120.1.am.mk, Zpz_sc00358.1.g00130.1.am.mkhc,
Zpz_sc00358.1.g00160.1.sm.mkhc, Zpz_sc00358.1.g00170.1.sm.mkhc, Zpz_sc00358.1.g00220.1.sm.mkhc, Zpz_sc00358.1.g00230.1.sm.mkhc, Zpz_sc00358.1.g00400.1.sm.mkhc, Zpz_sc00358.1.g00420.1.es.mkhc, Zpz_sc00358.1.g00430.1.sm.mkhc, Zpz_sc00358.1.g00440.1.sm.mkhc, Zpz_sc00359.1.g00190.1.sm.mkhc, Zpz_sc00360.1.g00020.1.am.mk, Zpz_sc00360.1.g00100.1.sm.mkhc, Zpz_sc00360.1.g00290.1.sm.mkhc, Zpz_sc00361.1.g00050.1.am.mk, Zpz_sc00361.1.g00060.1.sm.mk, Zpz_sc00361.1.g00080.1.sm.mkhc, Zpz_sc00361.1.g00110.1.am.mkhc, Zpz_sc00361.1.g00230.1.am.mk, Zpz_sc00361.1.g00310.1.am.mk, Zpz_sc00361.1.g00320.1.am.mk, Zpz_sc00361.1.g00350.1.sm.mkhc, Zpz_sc00361.1.g00360.1.sm.mk, Zpz_sc00362.1.g00010.1.sm.mkhc, Zpz_sc00362.1.g00020.1.am.mk, Zpz_sc00362.1.g00070.1.sm.mk, Zpz_sc00363.1.g00050.1.sm.mk,
Zpz_sc00363.1.g00060.1.sm.mkhc, Zpz_sc00363.1.g00380.1.sm.mkhc, Zpz_sc00363.1.g00390.1.sm.mk, Zpz_sc00363.1.g00400.1.am.mkhc, Zpz_sc00364.1.g00170.1.sm.mkhc, Zpz_sc00365.1.g00030.1.sm.mkhc, Zpz_sc00365.1.g00050.1.sm.mkhc, Zpz_sc00365.1.g00120.1.sm.mk, Zpz_sc00365.1.g00160.1.sm.mkhc, Zpz_sc00365.1.g00170.1.sm.mkhc, Zpz_sc00365.1.g00180.1.sm.mkhc, Zpz_sc00365.1.g00260.1.sm.mk, Zpz_sc00366.1.g00020.1.sm.mkhc, Zpz_sc00367.1.g00020.1.sm.mkhc, Zpz_sc00367.1.g00030.1.am.mk, Zpz_sc00367.1.g00130.1.sm.mkhc, Zpz_sc00368.1.g00010.1.am.mk, Zpz_sc00368.1.g00260.1.sm.mkhc, Zpz_sc00368.1.g00290.1.am.mk, Zpz_sc00368.1.g00450.1.am.mk, Zpz_sc00370.1.g00010.1.sm.mkhc, Zpz_sc00370.1.g00240.1.am.mk, Zpz_sc00370.1.g00250.1.am.mk, Zpz_sc00370.1.g00260.1.am.mk, Zpz_sc00371.1.g00050.1.sm.mkhc,
Zpz_sc00371.1.g00140.1.sm.mkhc, Zpz_sc00371.1.g00330.1.am.mkhc, Zpz_sc00371.1.g00340.1.am.mkhc, Zpz_sc00371.1.g00350.1.am.mk, Zpz_sc00371.1.g00390.1.sm.mk, Zpz_sc00371.1.g00400.1.sm.mkhc, Zpz_sc00371.1.g00410.1.sm.mkhc, Zpz_sc00371.1.g00420.1.sm.mk, Zpz_sc00372.1.g00030.1.sm.mkhc, Zpz_sc00372.1.g00190.1.sm.mkhc, Zpz_sc00372.1.g00250.1.es.mkhc, Zpz_sc00372.1.g00260.1.sm.mkhc, Zpz_sc00372.1.g00450.1.sm.mkhc, Zpz_sc00373.1.g00070.1.sm.mkhc, Zpz_sc00373.1.g00080.1.sm.mkhc, Zpz_sc00373.1.g00130.1.sm.mk, Zpz_sc00373.1.g00140.1.sm.mkhc, Zpz_sc00373.1.g00190.1.sm.mkhc, Zpz_sc00373.1.g00260.1.sm.mk, Zpz_sc00373.1.g00350.1.sm.mkhc, Zpz_sc00374.1.g00110.1.am.mk, Zpz_sc00374.1.g00120.1.am.mk, Zpz_sc00374.1.g00160.1.am.mkhc, Zpz_sc00374.1.g00190.1.sm.mkhc, Zpz_sc00374.1.g00310.1.sm.mkhc,
Zpz_sc00374.1.g00320.1.am.mk, Zpz_sc00375.1.g00150.1.sm.mkhc, Zpz_sc00375.1.g00430.1.sm.mkhc, Zpz_sc00376.1.g00130.1.am.mkhc, Zpz_sc00376.1.g00140.1.sm.mkhc, Zpz_sc00377.1.g00140.1.am.mkhc, Zpz_sc00377.1.g00150.1.sm.mk, Zpz_sc00377.1.g00220.1.sm.mkhc, Zpz_sc00377.1.g00330.1.sm.mkhc, Zpz_sc00378.1.g00060.1.sm.mkhc, Zpz_sc00378.1.g00090.1.sm.mk, Zpz_sc00378.1.g00140.1.am.mk, Zpz_sc00379.1.g00100.1.am.mk, Zpz_sc00379.1.g00260.1.am.mk, Zpz_sc00381.1.g00050.1.sm.mk, Zpz_sc00381.1.g00080.1.sm.mkhc, Zpz_sc00381.1.g00180.1.sm.mkhc, Zpz_sc00381.1.g00220.1.sm.mkhc, Zpz_sc00382.1.g00050.1.sm.mkhc, Zpz_sc00382.1.g00070.1.sm.mkhc, Zpz_sc00382.1.g00080.1.sm.mkhc, Zpz_sc00382.1.g00090.1.sm.mkhc, Zpz_sc00382.1.g00110.1.sm.mkhc, Zpz_sc00382.1.g00240.1.sm.mkhc, Zpz_sc00382.1.g00260.1.am.mk,
Zpz_sc00382.1.g00280.1.sm.mkhc, Zpz_sc00382.1.g00380.1.sm.mkhc, Zpz_sc00382.1.g00390.1.am.mk, Zpz_sc00382.1.g00400.1.sm.mkhc, Zpz_sc00382.1.g00420.1.sm.mkhc, Zpz_sc00382.1.g00430.1.am.mk, Zpz_sc00384.1.g00200.1.sm.mkhc, Zpz_sc00385.1.g00030.1.sm.mkhc, Zpz_sc00385.1.g00110.1.sm.mkhc, Zpz_sc00385.1.g00180.1.sm.mk, Zpz_sc00385.1.g00300.1.am.mk, Zpz_sc00385.1.g00400.1.am.mkhc, Zpz_sc00385.1.g00570.1.sm.mk, Zpz_sc00389.1.g00240.1.am.mk, Zpz_sc00390.1.g00220.1.am.mk, Zpz_sc00391.1.g00100.1.am.mkhc, Zpz_sc00391.1.g00120.1.sm.mkhc, Zpz_sc00391.1.g00160.1.sm.mk, Zpz_sc00391.1.g00220.1.am.mk, Zpz_sc00391.1.g00240.1.sm.mkhc, Zpz_sc00391.1.g00290.1.sm.mkhc, Zpz_sc00393.1.g00040.1.sm.mkhc, Zpz_sc00393.1.g00090.1.am.mkhc, Zpz_sc00393.1.g00100.1.sm.mk, Zpz_sc00393.1.g00230.1.am.mk,
Zpz_sc00394.1.g00150.1.sm.mkhc, Zpz_sc00394.1.g00190.1.sm.mkhc, Zpz_sc00394.1.g00230.1.sm.mk, Zpz_sc00395.1.g00030.1.am.mk, Zpz_sc00395.1.g00070.1.am.mk, Zpz_sc00395.1.g00340.1.am.mk, Zpz_sc00396.1.g00130.1.am.mk, Zpz_sc00397.1.g00010.1.sm.mkhc, Zpz_sc00397.1.g00200.1.sm.mkhc, Zpz_sc00398.1.g00030.1.sm.mk, Zpz_sc00398.1.g00100.1.sm.mkhc, Zpz_sc00398.1.g00120.1.sm.mk, Zpz_sc00399.1.g00090.1.am.mkhc, Zpz_sc00399.1.g00110.1.am.mk, Zpz_sc00399.1.g00200.1.am.mk, Zpz_sc00400.1.g00080.1.sm.mkhc, Zpz_sc00403.1.g00010.1.sm.mkhc, Zpz_sc00403.1.g00020.1.sm.mkhc, Zpz_sc00403.1.g00100.1.sm.mk, Zpz_sc00405.1.g00130.1.am.mkhc, Zpz_sc00405.1.g00260.1.am.mk, Zpz_sc00406.1.g00070.1.am.mk, Zpz_sc00406.1.g00080.1.sm.mk, Zpz_sc00406.1.g00250.1.sm.mk, Zpz_sc00406.1.g00260.1.sm.mk,
Zpz_sc00406.1.g00280.1.am.mk, Zpz_sc00406.1.g00440.1.sm.mkhc, Zpz_sc00407.1.g00070.1.am.mk, Zpz_sc00407.1.g00090.1.sm.mkhc, Zpz_sc00407.1.g00270.1.am.mkhc, Zpz_sc00409.1.g00020.1.sm.mkhc, Zpz_sc00409.1.g00030.1.sm.mkhc, Zpz_sc00410.1.g00100.1.sm.mk, Zpz_sc00410.1.g00160.1.sm.mk, Zpz_sc00410.1.g00270.1.am.mk, Zpz_sc00410.1.g00300.1.am.mk, Zpz_sc00411.1.g00070.1.am.mkhc, Zpz_sc00411.1.g00090.1.am.mk, Zpz_sc00411.1.g00230.1.sm.mkhc, Zpz_sc00411.1.g00300.1.sm.mkhc, Zpz_sc00412.1.g00070.1.sm.mkhc, Zpz_sc00412.1.g00160.1.sm.mk, Zpz_sc00412.1.g00250.1.am.mkhc, Zpz_sc00412.1.g00270.1.sm.mkhc, Zpz_sc00412.1.g00300.1.sm.mk, Zpz_sc00412.1.g00320.1.sm.mk, Zpz_sc00412.1.g00330.1.am.mkhc, Zpz_sc00412.1.g00340.1.sm.mkhc, Zpz_sc00412.1.g00420.1.sm.mkhc, Zpz_sc00414.1.g00020.1.sm.mkhc,
Zpz_sc00414.1.g00040.1.am.mk, Zpz_sc00414.1.g00090.1.sm.mkhc, Zpz_sc00414.1.g00140.1.sm.mk, Zpz_sc00414.1.g00150.1.sm.mk, Zpz_sc00414.1.g00160.1.sm.mk, Zpz_sc00414.1.g00170.1.am.mkhc, Zpz_sc00414.1.g00370.1.am.mk, Zpz_sc00418.1.g00010.1.am.mk, Zpz_sc00418.1.g00150.1.sm.mkhc, Zpz_sc00418.1.g00160.1.sm.mkhc, Zpz_sc00418.1.g00180.1.sm.mk, Zpz_sc00418.1.g00190.1.sm.mkhc, Zpz_sc00418.1.g00350.1.sm.mk, Zpz_sc00419.1.g00010.1.am.mk, Zpz_sc00419.1.g00050.1.sm.mkhc, Zpz_sc00419.1.g00150.1.sm.mkhc, Zpz_sc00419.1.g00190.1.sm.mkhc, Zpz_sc00419.1.g00240.1.sm.mkhc, Zpz_sc00419.1.g00340.1.am.mk, Zpz_sc00420.1.g00010.1.sm.mkhc, Zpz_sc00420.1.g00220.1.am.mkhc, Zpz_sc00421.1.g00020.1.sm.mk, Zpz_sc00421.1.g00100.1.am.mkhc, Zpz_sc00421.1.g00180.1.am.mk, Zpz_sc00421.1.g00390.1.sm.mkhc,
Zpz_sc00421.1.g00400.1.sm.mkhc, Zpz_sc00422.1.g00110.1.sm.mkhc, Zpz_sc00422.1.g00380.1.sm.mk, Zpz_sc00425.1.g00250.1.sm.mk, Zpz_sc00426.1.g00190.1.am.mkhc, Zpz_sc00426.1.g00200.1.sm.mkhc, Zpz_sc00426.1.g00330.1.sm.mk, Zpz_sc00426.1.g00340.1.am.mk, Zpz_sc00428.1.g00050.1.sm.mkhc, Zpz_sc00428.1.g00060.1.am.mk, Zpz_sc00429.1.g00050.1.sm.mkhc, Zpz_sc00429.1.g00320.1.sm.mkhc, Zpz_sc00433.1.g00320.1.am.mk, Zpz_sc00433.1.g00330.1.sm.mk, Zpz_sc00433.1.g00340.1.sm.mk, Zpz_sc00434.1.g00080.1.sm.mkhc, Zpz_sc00434.1.g00270.1.am.mk, Zpz_sc00435.1.g00140.1.am.mk, Zpz_sc00435.1.g00180.1.am.mk, Zpz_sc00435.1.g00190.1.sm.mkhc, Zpz_sc00435.1.g00220.1.sm.mk, Zpz_sc00435.1.g00250.1.sm.mk, Zpz_sc00435.1.g00380.1.sm.mkhc, Zpz_sc00435.1.g00390.1.sm.mkhc, Zpz_sc00435.1.g00400.1.sm.mkhc,
Zpz_sc00435.1.g00430.1.sm.mkhc, Zpz_sc00435.1.g00480.1.am.mk, Zpz_sc00436.1.g00110.1.am.mk, Zpz_sc00436.1.g00150.1.sm.mkhc, Zpz_sc00437.1.g00230.1.sm.mk, Zpz_sc00438.1.g00080.1.am.mk, Zpz_sc00438.1.g00260.1.es.mkhc, Zpz_sc00438.1.g00270.1.am.mkhc, Zpz_sc00438.1.g00330.1.sm.mk, Zpz_sc00440.1.g00030.1.sm.mkhc, Zpz_sc00440.1.g00200.1.sm.mkhc, Zpz_sc00441.1.g00070.1.sm.mkhc, Zpz_sc00441.1.g00140.1.sm.mk, Zpz_sc00441.1.g00180.1.sm.mkhc, Zpz_sc00443.1.g00020.1.am.mk, Zpz_sc00443.1.g00030.1.am.mk, Zpz_sc00443.1.g00170.1.sm.mkhc, Zpz_sc00443.1.g00230.1.sm.mkhc, Zpz_sc00443.1.g00350.1.am.mk, Zpz_sc00443.1.g00360.1.am.mk, Zpz_sc00444.1.g00090.1.am.mk, Zpz_sc00444.1.g00180.1.am.mk, Zpz_sc00444.1.g00260.1.sm.mkhc, Zpz_sc00445.1.g00160.1.am.mk, Zpz_sc00445.1.g00200.1.sm.mkhc,
Zpz_sc00445.1.g00250.1.sm.mk, Zpz_sc00445.1.g00290.1.am.mk, Zpz_sc00446.1.g00120.1.am.mk, Zpz_sc00446.1.g00130.1.sm.mkhc, Zpz_sc00447.1.g00030.1.sm.mk, Zpz_sc00448.1.g00090.1.sm.mkhc, Zpz_sc00448.1.g00100.1.sm.mk, Zpz_sc00448.1.g00170.1.am.mkhc, Zpz_sc00448.1.g00220.1.sm.mk, Zpz_sc00452.1.g00020.1.sm.mk, Zpz_sc00452.1.g00160.1.sm.mk, Zpz_sc00452.1.g00170.1.sm.mkhc, Zpz_sc00452.1.g00290.1.sm.mk, Zpz_sc00452.1.g00300.1.sm.mkhc, Zpz_sc00453.1.g00090.1.sm.mk, Zpz_sc00453.1.g00150.1.sm.mkhc, Zpz_sc00458.1.g00040.1.sm.mkhc, Zpz_sc00459.1.g00030.1.sm.mkhc, Zpz_sc00459.1.g00040.1.sm.mkhc, Zpz_sc00459.1.g00170.1.sm.mkhc, Zpz_sc00459.1.g00190.1.sm.mkhc, Zpz_sc00461.1.g00040.1.sm.mkhc, Zpz_sc00461.1.g00080.1.am.mk, Zpz_sc00461.1.g00090.1.am.mk, Zpz_sc00461.1.g00230.1.sm.mkhc,
Zpz_sc00461.1.g00240.1.am.mk, Zpz_sc00462.1.g00020.1.am.mkhc, Zpz_sc00465.1.g00100.1.am.mk, Zpz_sc00465.1.g00110.1.am.mk, Zpz_sc00465.1.g00140.1.sm.mkhc, Zpz_sc00465.1.g00200.1.sm.mk, Zpz_sc00465.1.g00210.1.sm.mkhc, Zpz_sc00466.1.g00060.1.sm.mkhc, Zpz_sc00466.1.g00120.1.sm.mk, Zpz_sc00466.1.g00130.1.sm.mk, Zpz_sc00466.1.g00180.1.sm.mkhc, Zpz_sc00466.1.g00240.1.am.mk, Zpz_sc00467.1.g00060.1.am.mk, Zpz_sc00468.1.g00120.1.sm.mk, Zpz_sc00469.1.g00020.1.am.mk, Zpz_sc00469.1.g00030.1.am.mk, Zpz_sc00470.1.g00070.1.am.mk, Zpz_sc00470.1.g00110.1.sm.mkhc, Zpz_sc00470.1.g00180.1.am.mk, Zpz_sc00470.1.g00210.1.sm.mkhc, Zpz_sc00470.1.g00220.1.am.mk, Zpz_sc00470.1.g00300.1.am.mkhc, Zpz_sc00471.1.g00180.1.sm.mkhc, Zpz_sc00471.1.g00260.1.am.mkhc, Zpz_sc00471.1.g00310.1.am.mk,
Zpz_sc00472.1.g00060.1.am.mkhc, Zpz_sc00472.1.g00130.1.sm.mk, Zpz_sc00472.1.g00180.1.sm.mkhc, Zpz_sc00472.1.g00200.1.sm.mkhc, Zpz_sc00472.1.g00220.1.am.mk, Zpz_sc00472.1.g00360.1.am.mkhc, Zpz_sc00472.1.g00410.1.sm.mk, Zpz_sc00475.1.g00030.1.sm.mk, Zpz_sc00475.1.g00140.1.am.mk, Zpz_sc00475.1.g00150.1.sm.mkhc, Zpz_sc00475.1.g00170.1.sm.mk, Zpz_sc00476.1.g00130.1.sm.mk, Zpz_sc00476.1.g00190.1.sm.mkhc, Zpz_sc00476.1.g00280.1.am.mkhc, Zpz_sc00477.1.g00030.1.am.mkhc, Zpz_sc00477.1.g00100.1.sm.mkhc, Zpz_sc00481.1.g00130.1.sm.mk, Zpz_sc00482.1.g00040.1.sm.mkhc, Zpz_sc00482.1.g00160.1.sm.mkhc, Zpz_sc00483.1.g00110.1.sm.mk, Zpz_sc00483.1.g00160.1.sm.mk, Zpz_sc00483.1.g00240.1.sm.mkhc, Zpz_sc00483.1.g00410.1.sm.mkhc, Zpz_sc00483.1.g00450.1.sm.mkhc, Zpz_sc00485.1.g00030.1.am.mk,
Zpz_sc00485.1.g00280.1.sm.mk, Zpz_sc00485.1.g00290.1.sm.mk, Zpz_sc00486.1.g00130.1.sm.mk, Zpz_sc00486.1.g00160.1.am.mk, Zpz_sc00486.1.g00280.1.sm.mkhc, Zpz_sc00486.1.g00290.1.sm.mkhc, Zpz_sc00486.1.g00300.1.am.mk, Zpz_sc00488.1.g00050.1.sm.mk, Zpz_sc00491.1.g00170.1.sm.mkhc, Zpz_sc00491.1.g00210.1.am.mk, Zpz_sc00491.1.g00300.1.sm.mkhc, Zpz_sc00491.1.g00330.1.sm.mkhc, Zpz_sc00493.1.g00020.1.sm.mkhc, Zpz_sc00493.1.g00050.1.am.mk, Zpz_sc00495.1.g00040.1.am.mk, Zpz_sc00495.1.g00210.1.am.mk, Zpz_sc00495.1.g00220.1.sm.mkhc, Zpz_sc00495.1.g00400.1.sm.mkhc, Zpz_sc00495.1.g00440.1.sm.mkhc, Zpz_sc00496.1.g00050.1.sm.mk, Zpz_sc00496.1.g00060.1.sm.mk, Zpz_sc00496.1.g00150.1.sm.mkhc, Zpz_sc00496.1.g00190.1.am.mk, Zpz_sc00496.1.g00220.1.sm.mkhc, Zpz_sc00497.1.g00230.1.sm.mkhc,
Zpz_sc00499.1.g00140.1.am.mk, Zpz_sc00499.1.g00150.1.sm.mk, Zpz_sc00499.1.g00250.1.am.mkhc, Zpz_sc00499.1.g00260.1.am.mk, Zpz_sc00501.1.g00100.1.sm.mkhc, Zpz_sc00501.1.g00250.1.sm.mk, Zpz_sc00501.1.g00260.1.am.mk, Zpz_sc00506.1.g00010.1.sm.mkhc, Zpz_sc00506.1.g00080.1.am.mkhc, Zpz_sc00506.1.g00130.1.sm.mkhc, Zpz_sc00506.1.g00140.1.sm.mkhc, Zpz_sc00506.1.g00170.1.am.mk, Zpz_sc00506.1.g00180.1.sm.mk, Zpz_sc00508.1.g00020.1.sm.mk, Zpz_sc00509.1.g00280.1.sm.mkhc, Zpz_sc00510.1.g00090.1.am.mkhc, Zpz_sc00511.1.g00050.1.sm.mk, Zpz_sc00511.1.g00190.1.am.mk, Zpz_sc00511.1.g00250.1.am.mk, Zpz_sc00511.1.g00280.1.sm.mkhc, Zpz_sc00514.1.g00100.1.sm.mk, Zpz_sc00514.1.g00130.1.sm.mk, Zpz_sc00515.1.g00130.1.am.mk, Zpz_sc00515.1.g00140.1.am.mkhc, Zpz_sc00516.1.g00050.1.am.mkhc,
Zpz_sc00516.1.g00070.1.sm.mkhc, Zpz_sc00517.1.g00130.1.am.mk, Zpz_sc00517.1.g00140.1.sm.mk, Zpz_sc00517.1.g00260.1.sm.mkhc, Zpz_sc00518.1.g00060.1.sm.mkhc, Zpz_sc00518.1.g00080.1.sm.mkhc, Zpz_sc00521.1.g00070.1.sm.mkhc, Zpz_sc00521.1.g00120.1.am.mk, Zpz_sc00521.1.g00130.1.sm.mk, Zpz_sc00521.1.g00140.1.sm.mk, Zpz_sc00521.1.g00240.1.am.mk, Zpz_sc00521.1.g00250.1.am.mk, Zpz_sc00521.1.g00380.1.sm.mkhc, Zpz_sc00521.1.g00400.1.sm.mk, Zpz_sc00522.1.g00030.1.sm.mkhc, Zpz_sc00522.1.g00090.1.sm.mkhc, Zpz_sc00522.1.g00100.1.sm.mkhc, Zpz_sc00522.1.g00240.1.sm.mk, Zpz_sc00522.1.g00270.1.sm.mk, Zpz_sc00522.1.g00300.1.sm.mkhc, Zpz_sc00522.1.g00340.1.sm.mk, Zpz_sc00522.1.g00430.1.sm.mk, Zpz_sc00522.1.g00450.1.sm.mk, Zpz_sc00523.1.g00140.1.am.mk, Zpz_sc00523.1.g00290.1.sm.mkhc,
Zpz_sc00524.1.g00050.1.sm.mkhc, Zpz_sc00524.1.g00090.1.sm.mkhc, Zpz_sc00524.1.g00160.1.sm.mk, Zpz_sc00524.1.g00190.1.sm.mkhc, Zpz_sc00525.1.g00020.1.sm.mkhc, Zpz_sc00525.1.g00100.1.sm.mkhc, Zpz_sc00526.1.g00030.1.sm.mkhc, Zpz_sc00526.1.g00060.1.sm.mkhc, Zpz_sc00526.1.g00140.1.am.mk, Zpz_sc00526.1.g00150.1.sm.mkhc, Zpz_sc00526.1.g00160.1.sm.mkhc, Zpz_sc00526.1.g00170.1.am.mk, Zpz_sc00526.1.g00240.1.am.mk, Zpz_sc00526.1.g00250.1.am.mk, Zpz_sc00526.1.g00310.1.am.mk, Zpz_sc00527.1.g00100.1.am.mkhc, Zpz_sc00527.1.g00170.1.sm.mkhc, Zpz_sc00528.1.g00020.1.am.mk, Zpz_sc00528.1.g00150.1.sm.mk, Zpz_sc00528.1.g00160.1.am.mk, Zpz_sc00529.1.g00110.1.sm.mkhc, Zpz_sc00529.1.g00120.1.am.mkhc, Zpz_sc00529.1.g00190.1.sm.mkhc, Zpz_sc00529.1.g00260.1.am.mk, Zpz_sc00529.1.g00290.1.sm.mkhc,
Zpz_sc00529.1.g00300.1.sm.mk, Zpz_sc00530.1.g00150.1.sm.mkhc, Zpz_sc00530.1.g00180.1.sm.mk, Zpz_sc00530.1.g00230.1.sm.mkhc, Zpz_sc00530.1.g00270.1.am.mkhc, Zpz_sc00530.1.g00310.1.sm.mkhc, Zpz_sc00530.1.g00320.1.sm.mk, Zpz_sc00530.1.g00330.1.sm.mkhc, Zpz_sc00531.1.g00220.1.sm.mkhc, Zpz_sc00532.1.g00100.1.sm.mkhc, Zpz_sc00532.1.g00170.1.am.mk, Zpz_sc00532.1.g00280.1.sm.mkhc, Zpz_sc00532.1.g00400.1.sm.mk, Zpz_sc00533.1.g00110.1.am.mk, Zpz_sc00533.1.g00120.1.am.mk, Zpz_sc00533.1.g00140.1.sm.mkhc, Zpz_sc00533.1.g00240.1.sm.mkhc, Zpz_sc00533.1.g00290.1.am.mk, Zpz_sc00534.1.g00120.1.sm.mkhc, Zpz_sc00534.1.g00210.1.sm.mk, Zpz_sc00535.1.g00030.1.sm.mkhc, Zpz_sc00537.1.g00040.1.sm.mk, Zpz_sc00537.1.g00140.1.sm.mkhc, Zpz_sc00537.1.g00180.1.sm.mkhc, Zpz_sc00537.1.g00200.1.am.mk,
Zpz_sc00537.1.g00220.1.am.mkhc, Zpz_sc00538.1.g00110.1.sm.mk, Zpz_sc00539.1.g00060.1.am.mk, Zpz_sc00539.1.g00100.1.am.mk, Zpz_sc00539.1.g00290.1.am.mk, Zpz_sc00539.1.g00350.1.am.mkhc, Zpz_sc00541.1.g00100.1.sm.mkhc, Zpz_sc00543.1.g00030.1.am.mk, Zpz_sc00543.1.g00050.1.sm.mkhc, Zpz_sc00543.1.g00130.1.am.mk, Zpz_sc00544.1.g00060.1.sm.mkhc, Zpz_sc00544.1.g00100.1.sm.mkhc, Zpz_sc00544.1.g00140.1.am.mk, Zpz_sc00546.1.g00020.1.am.mk, Zpz_sc00546.1.g00040.1.am.mkhc, Zpz_sc00546.1.g00280.1.am.mkhc, Zpz_sc00546.1.g00310.1.sm.mk, Zpz_sc00547.1.g00020.1.am.mk, Zpz_sc00547.1.g00070.1.sm.mkhc, Zpz_sc00547.1.g00190.1.sm.mk, Zpz_sc00548.1.g00060.1.sm.mkhc, Zpz_sc00549.1.g00110.1.am.mk, Zpz_sc00550.1.g00200.1.sm.mkhc, Zpz_sc00550.1.g00220.1.am.mkhc, Zpz_sc00550.1.g00370.1.sm.mk,
Zpz_sc00552.1.g00100.1.sm.mk, Zpz_sc00552.1.g00110.1.sm.mkhc, Zpz_sc00553.1.g00120.1.am.mk, Zpz_sc00553.1.g00130.1.am.mk, Zpz_sc00553.1.g00140.1.sm.mkhc, Zpz_sc00553.1.g00150.1.am.mk, Zpz_sc00553.1.g00170.1.sm.mkhc, Zpz_sc00553.1.g00300.1.sm.mkhc, Zpz_sc00554.1.g00100.1.am.mk, Zpz_sc00554.1.g00280.1.am.mk, Zpz_sc00555.1.g00050.1.am.mk, Zpz_sc00556.1.g00050.1.sm.mkhc, Zpz_sc00556.1.g00170.1.sm.mk, Zpz_sc00556.1.g00180.1.sm.mk, Zpz_sc00556.1.g00190.1.sm.mkhc, Zpz_sc00556.1.g00300.1.am.mk, Zpz_sc00557.1.g00090.1.am.mk, Zpz_sc00557.1.g00200.1.sm.mkhc, Zpz_sc00557.1.g00210.1.am.mk, Zpz_sc00557.1.g00220.1.am.mk, Zpz_sc00558.1.g00060.1.sm.mkhc, Zpz_sc00559.1.g00180.1.sm.mkhc, Zpz_sc00559.1.g00190.1.sm.mkhc, Zpz_sc00559.1.g00270.1.am.mk, Zpz_sc00560.1.g00140.1.am.mk,
Zpz_sc00560.1.g00150.1.sm.mk, Zpz_sc00561.1.g00020.1.am.mk, Zpz_sc00562.1.g00030.1.sm.mk, Zpz_sc00562.1.g00190.1.am.mkhc, Zpz_sc00562.1.g00280.1.sm.mkhc, Zpz_sc00563.1.g00060.1.am.mk, Zpz_sc00563.1.g00170.1.am.mk, Zpz_sc00563.1.g00180.1.sm.mkhc, Zpz_sc00563.1.g00260.1.am.mk, Zpz_sc00563.1.g00270.1.am.mk, Zpz_sc00563.1.g00300.1.sm.mkhc, Zpz_sc00564.1.g00120.1.am.mk, Zpz_sc00564.1.g00170.1.es.mkhc, Zpz_sc00565.1.g00190.1.sm.mkhc, Zpz_sc00565.1.g00200.1.am.mk, Zpz_sc00565.1.g00290.1.sm.mk, Zpz_sc00565.1.g00350.1.am.mk, Zpz_sc00565.1.g00360.1.sm.mk, Zpz_sc00565.1.g00380.1.am.mk, Zpz_sc00567.1.g00140.1.sm.mkhc, Zpz_sc00567.1.g00180.1.am.mk, Zpz_sc00567.1.g00190.1.sm.mk, Zpz_sc00569.1.g00060.1.am.mk, Zpz_sc00569.1.g00350.1.am.mk, Zpz_sc00576.1.g00060.1.sm.mkhc,
Zpz_sc00576.1.g00130.1.am.mkhc, Zpz_sc00576.1.g00180.1.sm.mkhc, Zpz_sc00576.1.g00270.1.am.mkhc, Zpz_sc00578.1.g00020.1.sm.mk, Zpz_sc00578.1.g00070.1.sm.mkhc, Zpz_sc00579.1.g00040.1.sm.mk, Zpz_sc00579.1.g00110.1.sm.mk, Zpz_sc00579.1.g00140.1.sm.mkhc, Zpz_sc00579.1.g00180.1.sm.mkhc, Zpz_sc00579.1.g00220.1.sm.mk, Zpz_sc00579.1.g00300.1.am.mk, Zpz_sc00579.1.g00340.1.am.mk, Zpz_sc00580.1.g00060.1.sm.mkhc, Zpz_sc00580.1.g00160.1.am.mkhc, Zpz_sc00580.1.g00260.1.sm.mkhc, Zpz_sc00580.1.g00270.1.sm.mk, Zpz_sc00581.1.g00030.1.sm.mkhc, Zpz_sc00581.1.g00180.1.sm.mkhc, Zpz_sc00581.1.g00210.1.sm.mk, Zpz_sc00584.1.g00060.1.am.mk, Zpz_sc00584.1.g00120.1.sm.mk, Zpz_sc00585.1.g00210.1.am.mk, Zpz_sc00585.1.g00270.1.sm.mkhc, Zpz_sc00586.1.g00020.1.sm.mkhc, Zpz_sc00586.1.g00130.1.am.mk,
Zpz_sc00586.1.g00270.1.am.mkhc, Zpz_sc00586.1.g00290.1.am.mk, Zpz_sc00587.1.g00060.1.sm.mk, Zpz_sc00587.1.g00130.1.sm.mkhc, Zpz_sc00588.1.g00010.1.am.mk, Zpz_sc00588.1.g00130.1.am.mk, Zpz_sc00588.1.g00160.1.sm.mkhc, Zpz_sc00588.1.g00180.1.am.mk, Zpz_sc00588.1.g00330.1.am.mk, Zpz_sc00588.1.g00370.1.sm.mkhc, Zpz_sc00589.1.g00110.1.am.mkhc, Zpz_sc00589.1.g00120.1.es.mkhc, Zpz_sc00590.1.g00110.1.sm.mkhc, Zpz_sc00590.1.g00160.1.am.mkhc, Zpz_sc00591.1.g00020.1.sm.mkhc, Zpz_sc00591.1.g00030.1.sm.mk, Zpz_sc00591.1.g00220.1.am.mkhc, Zpz_sc00592.1.g00060.1.sm.mk, Zpz_sc00592.1.g00140.1.am.mk, Zpz_sc00592.1.g00150.1.sm.mkhc, Zpz_sc00593.1.g00110.1.am.mk, Zpz_sc00595.1.g00100.1.sm.mk, Zpz_sc00595.1.g00320.1.am.mk, Zpz_sc00595.1.g00330.1.sm.mk, Zpz_sc00596.1.g00180.1.sm.mkhc,
Zpz_sc00596.1.g00190.1.am.mk, Zpz_sc00598.1.g00110.1.sm.mk, Zpz_sc00598.1.g00250.1.sm.mkhc, Zpz_sc00598.1.g00260.1.sm.mk, Zpz_sc00598.1.g00270.1.sm.mkhc, Zpz_sc00603.1.g00060.1.sm.mk, Zpz_sc00603.1.g00110.1.am.mk, Zpz_sc00604.1.g00010.1.sm.mk, Zpz_sc00605.1.g00100.1.am.mkhc, Zpz_sc00606.1.g00150.1.am.mkhc, Zpz_sc00606.1.g00230.1.sm.mkhc, Zpz_sc00606.1.g00280.1.sm.mkhc, Zpz_sc00607.1.g00090.1.sm.mkhc, Zpz_sc00607.1.g00120.1.sm.mkhc, Zpz_sc00607.1.g00330.1.es.mkhc, Zpz_sc00608.1.g00020.1.sm.mkhc, Zpz_sc00609.1.g00260.1.sm.mkhc, Zpz_sc00614.1.g00250.1.am.mk, Zpz_sc00614.1.g00260.1.sm.mk, Zpz_sc00615.1.g00200.1.sm.mk, Zpz_sc00619.1.g00030.1.sm.mkhc, Zpz_sc00619.1.g00130.1.am.mk, Zpz_sc00620.1.g00020.1.am.mk, Zpz_sc00620.1.g00030.1.am.mk, Zpz_sc00620.1.g00070.1.am.mk,
Zpz_sc00621.1.g00040.1.sm.mkhc, Zpz_sc00621.1.g00050.1.sm.mk, Zpz_sc00621.1.g00160.1.am.mk, Zpz_sc00621.1.g00170.1.sm.mk, Zpz_sc00621.1.g00180.1.sm.mkhc, Zpz_sc00621.1.g00190.1.sm.mkhc, Zpz_sc00622.1.g00090.1.am.mk, Zpz_sc00622.1.g00140.1.sm.mk, Zpz_sc00622.1.g00150.1.sm.mkhc, Zpz_sc00623.1.g00110.1.am.mk, Zpz_sc00623.1.g00120.1.es.mkhc, Zpz_sc00623.1.g00150.1.am.mk, Zpz_sc00626.1.g00150.1.am.mk, Zpz_sc00627.1.g00020.1.am.mk, Zpz_sc00627.1.g00030.1.am.mk, Zpz_sc00627.1.g00140.1.am.mk, Zpz_sc00628.1.g00120.1.sm.mk, Zpz_sc00628.1.g00300.1.am.mk, Zpz_sc00629.1.g00130.1.sm.mkhc, Zpz_sc00631.1.g00010.1.sm.mkhc, Zpz_sc00631.1.g00130.1.am.mk, Zpz_sc00631.1.g00250.1.sm.mkhc, Zpz_sc00631.1.g00260.1.sm.mkhc, Zpz_sc00631.1.g00270.1.es.mkhc, Zpz_sc00632.1.g00040.1.sm.mk,
Zpz_sc00632.1.g00170.1.am.mk, Zpz_sc00633.1.g00230.1.sm.mk, Zpz_sc00633.1.g00380.1.sm.mkhc, Zpz_sc00634.1.g00160.1.sm.mk, Zpz_sc00635.1.g00050.1.am.mk, Zpz_sc00635.1.g00120.1.sm.mk, Zpz_sc00635.1.g00280.1.sm.mk, Zpz_sc00636.1.g00010.1.sm.mkhc, Zpz_sc00636.1.g00060.1.am.mk, Zpz_sc00636.1.g00070.1.sm.mk, Zpz_sc00636.1.g00090.1.sm.mk, Zpz_sc00636.1.g00230.1.am.mkhc, Zpz_sc00636.1.g00240.1.sm.mkhc, Zpz_sc00636.1.g00250.1.sm.mkhc, Zpz_sc00636.1.g00330.1.am.mk, Zpz_sc00638.1.g00050.1.sm.mk, Zpz_sc00644.1.g00130.1.am.mkhc, Zpz_sc00644.1.g00190.1.sm.mk, Zpz_sc00644.1.g00200.1.am.mkhc, Zpz_sc00645.1.g00130.1.am.mk, Zpz_sc00645.1.g00150.1.am.mk, Zpz_sc00645.1.g00170.1.am.mk, Zpz_sc00645.1.g00180.1.sm.mk, Zpz_sc00645.1.g00260.1.sm.mk, Zpz_sc00645.1.g00280.1.sm.mk,
Zpz_sc00645.1.g00290.1.sm.mk, Zpz_sc00647.1.g00010.1.sm.mkhc, Zpz_sc00647.1.g00090.1.am.mk, Zpz_sc00647.1.g00150.1.am.mk, Zpz_sc00648.1.g00120.1.am.mk, Zpz_sc00650.1.g00080.1.am.mk, Zpz_sc00650.1.g00100.1.sm.mk, Zpz_sc00650.1.g00110.1.sm.mkhc, Zpz_sc00650.1.g00170.1.sm.mkhc, Zpz_sc00650.1.g00230.1.sm.mkhc, Zpz_sc00650.1.g00260.1.sm.mkhc, Zpz_sc00650.1.g00270.1.sm.mk, Zpz_sc00650.1.g00320.1.am.mk, Zpz_sc00650.1.g00330.1.am.mk, Zpz_sc00652.1.g00100.1.sm.mkhc, Zpz_sc00652.1.g00230.1.sm.mkhc, Zpz_sc00652.1.g00300.1.am.mk, Zpz_sc00652.1.g00310.1.sm.mkhc, Zpz_sc00654.1.g00060.1.sm.mkhc, Zpz_sc00655.1.g00050.1.am.mk, Zpz_sc00656.1.g00050.1.sm.mk, Zpz_sc00657.1.g00210.1.sm.mkhc, Zpz_sc00657.1.g00220.1.am.mkhc, Zpz_sc00659.1.g00280.1.sm.mkhc, Zpz_sc00659.1.g00290.1.am.mk,
Zpz_sc00660.1.g00080.1.am.mk, Zpz_sc00660.1.g00220.1.am.mk, Zpz_sc00661.1.g00050.1.sm.mk, Zpz_sc00661.1.g00190.1.sm.mkhc, Zpz_sc00661.1.g00240.1.sm.mk, Zpz_sc00661.1.g00310.1.am.mk, Zpz_sc00661.1.g00320.1.sm.mk, Zpz_sc00661.1.g00360.1.sm.mkhc, Zpz_sc00663.1.g00230.1.sm.mk, Zpz_sc00664.1.g00100.1.sm.mkhc, Zpz_sc00664.1.g00110.1.sm.mkhc, Zpz_sc00665.1.g00020.1.sm.mkhc, Zpz_sc00665.1.g00290.1.sm.mkhc, Zpz_sc00666.1.g00130.1.am.mkhc, Zpz_sc00668.1.g00090.1.sm.mkhc, Zpz_sc00668.1.g00110.1.sm.mkhc, Zpz_sc00669.1.g00030.1.sm.mkhc, Zpz_sc00669.1.g00090.1.sm.mk, Zpz_sc00669.1.g00100.1.sm.mkhc, Zpz_sc00670.1.g00050.1.sm.mkhc, Zpz_sc00670.1.g00130.1.sm.mkhc, Zpz_sc00670.1.g00240.1.sm.mkhc, Zpz_sc00670.1.g00260.1.sm.mkhc, Zpz_sc00671.1.g00030.1.am.mk, Zpz_sc00671.1.g00070.1.sm.mk,
Zpz_sc00671.1.g00220.1.am.mk, Zpz_sc00673.1.g00110.1.sm.mkhc, Zpz_sc00675.1.g00200.1.sm.mk, Zpz_sc00676.1.g00030.1.sm.mk, Zpz_sc00680.1.g00110.1.sm.mkhc, Zpz_sc00680.1.g00160.1.sm.mkhc, Zpz_sc00683.1.g00020.1.sm.mkhc, Zpz_sc00683.1.g00070.1.am.mk, Zpz_sc00684.1.g00090.1.sm.mkhc, Zpz_sc00687.1.g00290.1.am.mkhc, Zpz_sc00687.1.g00310.1.sm.mk, Zpz_sc00688.1.g00130.1.sm.mkhc, Zpz_sc00688.1.g00160.1.sm.mkhc, Zpz_sc00688.1.g00170.1.sm.mkhc, Zpz_sc00689.1.g00100.1.sm.mk, Zpz_sc00690.1.g00200.1.sm.mkhc, Zpz_sc00690.1.g00230.1.sm.mkhc, Zpz_sc00691.1.g00100.1.sm.mkhc, Zpz_sc00691.1.g00150.1.am.mk, Zpz_sc00691.1.g00180.1.am.mkhc, Zpz_sc00692.1.g00030.1.am.mkhc, Zpz_sc00694.1.g00110.1.sm.mkhc, Zpz_sc00695.1.g00060.1.am.mk, Zpz_sc00695.1.g00100.1.sm.mkhc, Zpz_sc00695.1.g00200.1.sm.mk,
Zpz_sc00695.1.g00260.1.am.mk, Zpz_sc00696.1.g00010.1.am.mk, Zpz_sc00697.1.g00020.1.sm.mk, Zpz_sc00697.1.g00110.1.am.mk, Zpz_sc00697.1.g00120.1.sm.mkhc, Zpz_sc00697.1.g00170.1.sm.mkhc, Zpz_sc00697.1.g00420.1.sm.mkhc, Zpz_sc00699.1.g00040.1.am.mk, Zpz_sc00699.1.g00050.1.am.mk, Zpz_sc00699.1.g00060.1.sm.mk, Zpz_sc00699.1.g00140.1.am.mk, Zpz_sc00699.1.g00310.1.am.mk, Zpz_sc00699.1.g00370.1.sm.mk, Zpz_sc00699.1.g00390.1.am.mkhc, Zpz_sc00700.1.g00110.1.am.mk, Zpz_sc00700.1.g00120.1.am.mk, Zpz_sc00702.1.g00060.1.am.mk, Zpz_sc00702.1.g00070.1.sm.mkhc, Zpz_sc00702.1.g00090.1.sm.mkhc, Zpz_sc00702.1.g00100.1.am.mk, Zpz_sc00703.1.g00100.1.am.mk, Zpz_sc00703.1.g00110.1.sm.mkhc, Zpz_sc00703.1.g00120.1.sm.mk, Zpz_sc00703.1.g00180.1.sm.mkhc, Zpz_sc00703.1.g00210.1.am.mk
